One subsystem of EMBL GEMs Sphingobium faniae CGMCC 1 7749, a genome-scale metabolic model of Sphingobium faniae CGMCC 1 7749: 5 reactions and 12 genes.
The model file names no subsystems; reactions are grouped by the subsystem or pathway that their identifiers have in BiGG, VMH, KEGG or MetaCyc, so a group may be only a fragment of its pathway.

1. Glycerol-3-phosphate dehydrogenase (FAD), EC 1.1.99.5
   FAD + Glycerol 3-phosphate => Dihydroxyacetone phosphate + FADH2  (cytosol)
   Genes: WP_092953220.1

2. Isobutyryl-CoA mutase, EC 5.4.99.13
   Butanoyl-CoA <=> Isobutyryl-CoA  (cytosol)
   Genes: WP_092955544.1 and WP_092956287.1

3. Inositol 2-dehydrogenase, EC 1.1.1.18
   Myo-Inositol + NAD+ => H+ + NADH + 2-Inosose  (cytosol)
   Genes: WP_011608005.1 or WP_092959629.1

4. 3-oxoacid CoA-transferase (Succinyl-CoA: acetoacetate), EC 2.8.3.5
   Acetoacetate + Succinyl-CoA => Acetoacetyl-CoA + Succinate  (cytosol)
   Genes: WP_092950624.1 or WP_092950644.1 or WP_092951173.1 or (WP_092950624.1 and WP_092951173.1) or (WP_092950624.1 and WP_092952839.1) or (WP_092951173.1 and WP_092953282.1)

5. Pyruvate,phosphate dikinase., EC 2.7.9.1
   ATP + Phosphate + Pyruvate => AMP + H+ + Phosphoenolpyruvate + Diphosphate  (cytosol)
   Genes: WP_092950727.1 or WP_092959575.1

Genes: WP_092953220.1, WP_092955544.1, WP_092956287.1, WP_011608005.1, WP_092959629.1, WP_092950624.1, WP_092950644.1, WP_092951173.1, WP_092952839.1, WP_092953282.1, WP_092950727.1, WP_092959575.1

Subsystem: Central Metabolism